Organism: Bradyrhizobium jicamae. Proteins placed by automatic annotation (unreviewed entries).

Sub-pathway: 2-hydroxy-3-oxobutyl phosphate from D-ribulose 5-phosphate
Step 1 of 1: 3,4-dihydroxy-2-butanone-4-phosphate synthase (EC 4.1.99.12). Genes: CQ12_01070 (A0A0R3LHY1)
  D-ribulose 5-phosphate = (2S)-2-hydroxy-3-oxobutyl phosphate + formate + H(+) [RHEA:18457]

Sub-pathway: 5-amino-6-(D-ribitylamino)uracil from GTP
Step 2 of 4: diaminohydroxyphosphoribosylaminopyrimidine deaminase (EC 3.5.4.26); 5-amino-6-(5-phosphoribosylamino)uracil reductase (EC 1.1.1.193). Genes: CQ12_19150 (A0A0R3KSI9)
  2,5-diamino-6-hydroxy-4-(5-phosphoribosylamino)-pyrimidine + H2O + H(+) = 5-amino-6-(5-phospho-D-ribosylamino)uracil + NH4(+) [RHEA:21868]
  5-amino-6-(5-phospho-D-ribitylamino)uracil + NADP(+) = 5-amino-6-(5-phospho-D-ribosylamino)uracil + NADPH + H(+) [RHEA:17845]

Sub-pathway: riboflavin from 2-hydroxy-3-oxobutyl phosphate and 5-amino-6-(D-ribitylamino)uracil
Step 1 of 2: 6,7-dimethyl-8-ribityllumazine synthase (EC 2.5.1.78). Genes: ribH (CQ12_19160, A0A0R3KT01), ribH (CQ12_20335, A0A0R3LMP2)
  (2S)-2-hydroxy-3-oxobutyl phosphate + 5-amino-6-(D-ribitylamino)uracil = 6,7-dimethyl-8-(1-D-ribityl)lumazine + phosphate + 2 H2O + H(+) [RHEA:26152]

Not placed at a step:
Other members. Genes: CQ12_02100 (A0A0R3LJQ9)

Pathway: riboflavin biosynthesis (cofactor biosynthesis) in Bradyrhizobium jicamae.
